Organism: Nocardia panacis. Proteins placed by automatic annotation (unreviewed entries).

Member: glutamate--cysteine ligase (EC 6.3.2.2). Genes: egtA (D5S18_08310, A0A3A4KP52)
  L-cysteine + L-glutamate + ATP = gamma-L-glutamyl-L-cysteine + ADP + phosphate + H(+) [RHEA:13285]
Member: L-histidine N(alpha)-methyltransferase (EC 2.1.1.44). Genes: egtD (D5S18_08295, A0A3A4KLA8)
  L-histidine + 3 S-adenosyl-L-methionine = hercynine + 3 S-adenosyl-L-homocysteine + 3 H(+) [RHEA:38471]
Member: gamma-glutamyl hercynylcysteine S-oxide synthase (EC 1.14.99.50). Genes: egtB (D5S18_08305, A0A3A4K9B0)
  gamma-L-glutamyl-L-cysteine + hercynine + O2 = gamma-L-glutamyl-hercynylcysteine S-oxide + H2O [RHEA:42672]
Member: gamma-glutamyl hercynylcysteine S-oxide hydrolase (EC 3.5.1.118). Genes: egtC (D5S18_08300, A0A3A4K5Q5)
  gamma-L-glutamyl-hercynylcysteine S-oxide + H2O = S-(hercyn-2-yl)-L-cysteine S-oxide + L-glutamate [RHEA:42684]
Member: hercynylcysteine S-oxide lyase (EC 4.4.1.36). Genes: egtE (D5S18_08315, A0A3A4KCG0)
  S-(hercyn-2-yl)-L-cysteine S-oxide + AH2 + H(+) = ergothioneine + pyruvate + A + NH4(+) [RHEA:42688]

Pathway: ergothioneine biosynthesis (amino-acid biosynthesis) in Nocardia panacis.
